# DNA damage response > nucleotide excision repair (NER) > multi-functional TFIIh complex > CAK kinase module > scaffolding subunit TFB3

Organism: Cardamine hirsuta
Source: MapMan bin assignment (PLAZA 5.0)

Genes assigned to this bin (1):
- CARHR238660

Identifier: 14.6.3.1.1
Parent bin: DNA damage response > nucleotide excision repair (NER) > multi-functional TFIIh complex > CAK kinase module
